Glycolysis in Bartonella grahamii as4aup

Class: Carbohydrate degradation. Proteins placed by automatic annotation (unreviewed entries).

Sub-pathway: D-glyceraldehyde 3-phosphate and glycerone phosphate from D-glucose
Step 2 of 4: glucose-6-phosphate isomerase (EC 5.3.1.9). Genes: gpi (Bgr_01370, C6ABF1)
  alpha-D-glucose 6-phosphate = beta-D-fructose 6-phosphate [RHEA:11816]
Step 4 of 4: fructose-bisphosphate aldolase (EC 4.1.2.13). Genes: fbaB (Bgr_18500, C6AAL2)
  beta-D-fructose 1,6-bisphosphate = D-glyceraldehyde 3-phosphate + dihydroxyacetone phosphate [RHEA:14729]

Sub-pathway: D-glyceraldehyde 3-phosphate from glycerone phosphate
Step 1 of 1: triose-phosphate isomerase (EC 5.3.1.1). Genes: tpiA (Bgr_06500, C6ACQ3)
  D-glyceraldehyde 3-phosphate = dihydroxyacetone phosphate [RHEA:18585]

Sub-pathway: pyruvate from D-glyceraldehyde 3-phosphate
Step 2 of 5: phosphoglycerate kinase (EC 2.7.2.3). Genes: pgk (Bgr_18510, C6AAL3)
  (2R)-3-phosphoglycerate + ATP = (2R)-3-phospho-glyceroyl phosphate + ADP [RHEA:14801]
Step 3 of 5: phosphoglycerate mutase (2,3-diphosphoglycerate-dependent) (EC 5.4.2.11); phosphoglycerate mutase (2,3-diphosphoglycerate-independent) (EC 5.4.2.12). Genes: gpmA (Bgr_09330, C6ADF4)
  (2R)-2-phosphoglycerate = (2R)-3-phosphoglycerate [RHEA:15901]
Step 4 of 5: phosphopyruvate hydratase (EC 4.2.1.11). Genes: eno (Bgr_06540, C6ACQ7)
  (2R)-2-phosphoglycerate = phosphoenolpyruvate + H2O [RHEA:10164]
Step 5 of 5: pyruvate kinase (EC 2.7.1.40). Genes: pykA (Bgr_18560, C6AAL8)
  pyruvate + ATP = phosphoenolpyruvate + ADP + H(+) [RHEA:18157]
